Trehalose biosynthesis in Aeromicrobium piscarium

Class: Glycan biosynthesis. Proteins placed by automatic annotation (unreviewed entries).

Member: trehalose-phosphatase (EC 3.1.3.12). Genes: otsB (FNM00_01190, A0A554SPN4)
  alpha,alpha-trehalose 6-phosphate + H2O = alpha,alpha-trehalose + phosphate [RHEA:23420]
